Pathway: Amino sugar and nucleotide sugar metabolism - Thermosphaera aggregans
KEGG pathway tag00520
Organism: Thermosphaera aggregans (Prokaryotes > Archaea > Thermoproteota > Thermosphaera)
Derived from the reference map by orthology, which does not show that the pathway is active here.
Class: Metabolism > Carbohydrate metabolism

GDP-Man biosynthesis, Fru-6P => GDP-Man (module M01000, complete in this genome)
(1) D-Fructose 6-phosphate <=> D-Mannose 6-phosphate. D-Mannose 6-phosphate <=> D-Fructose 6-phosphate (R00772, EC 5.3.1.8). Catalysed by glucose/mannose-6-phosphate isomerase: Tagg_0065.
(2) D-Mannose 6-phosphate <=> D-Mannose 1-phosphate (R01818, EC 5.4.2.8). Catalysed by phosphomannomutase / phosphoglucomutase: Tagg_0185, Tagg_0458.
(3) D-Mannose 1-phosphate <=> GDP-mannose. GTP + D-Mannose 1-phosphate <=> Diphosphate + GDP-mannose (R00885, EC 2.7.7.13). Catalysed by mannose-1-phosphate guanylyltransferase: Tagg_0457, Tagg_1199.

UDP-GlcNAc biosynthesis, prokaryotes, Fru-6P => UDP-GlcNAc (module M00909, partly present)
(1) D-Fructose 6-phosphate => D-Glucosamine 6-phosphate. L-Glutamine + D-Fructose 6-phosphate <=> L-Glutamate + D-Glucosamine 6-phosphate (R00768, EC 2.6.1.16). Catalysed by glutamine---fructose-6-phosphate transaminase (isomerizing): Tagg_0023, Tagg_1066.
(2) D-Glucosamine 6-phosphate <=> alpha-D-Glucosamine 1-phosphate. Reaction R02060. No gene is listed for this step.
(3) alpha-D-Glucosamine 1-phosphate => N-Acetyl-alpha-D-glucosamine 1-phosphate. Acetyl-CoA + alpha-D-Glucosamine 1-phosphate <=> CoA + N-Acetyl-alpha-D-glucosamine 1-phosphate (R05332, EC 2.3.1.157). Catalysed by UDP-N-acetylglucosamine diphosphorylase / glucose-1-phosphate thymidylyltransferase / UDP-N-acetylgalactosamine diphosphorylase / glucosamine-1-phosphate N-acetyltransferase / galactosamine-1-phosphate N-acetyltransferase: Tagg_1347.
(4) N-Acetyl-alpha-D-glucosamine 1-phosphate => UDP-N-acetyl-alpha-D-glucosamine. UTP + N-Acetyl-alpha-D-glucosamine 1-phosphate <=> Diphosphate + UDP-N-acetyl-alpha-D-glucosamine (R00416, EC 2.7.7.23). Catalysed by UDP-N-acetylglucosamine diphosphorylase / glucose-1-phosphate thymidylyltransferase / UDP-N-acetylgalactosamine diphosphorylase / glucosamine-1-phosphate N-acetyltransferase / galactosamine-1-phosphate N-acetyltransferase: Tagg_1347.

UDP-GalNAc biosynthesis, Fru-6P => UDP-GalNAc (module M01002, partly present)
(1) D-Fructose 6-phosphate => D-Glucosamine 6-phosphate. Reaction R00768 (Tagg_0023, Tagg_1066), as in step 1 of module M00909.
(2) D-Glucosamine 6-phosphate <=> D-Galactosamine 6-phosphate. Reaction R12220. No gene is listed for this step.
(3) D-Galactosamine 6-phosphate <=> alpha-D-Galactosamine 1-phosphate. Reaction R12221. No gene is listed for this step.
(4) alpha-D-Galactosamine 1-phosphate => N-Acetyl-alpha-D-galactosamine 1-phosphate. Acetyl-CoA + alpha-D-Galactosamine 1-phosphate <=> CoA + N-Acetyl-alpha-D-galactosamine 1-phosphate (R12242, EC 2.3.1.276). Catalysed by UDP-N-acetylglucosamine diphosphorylase / glucose-1-phosphate thymidylyltransferase / UDP-N-acetylgalactosamine diphosphorylase / glucosamine-1-phosphate N-acetyltransferase / galactosamine-1-phosphate N-acetyltransferase: Tagg_1347.
(5) N-Acetyl-alpha-D-galactosamine 1-phosphate <=> UDP-N-acetyl-D-galactosamine. UTP + N-Acetyl-alpha-D-galactosamine 1-phosphate <=> Diphosphate + UDP-N-acetyl-D-galactosamine (R10183, EC 2.7.7.83). Catalysed by UDP-N-acetylglucosamine diphosphorylase / glucose-1-phosphate thymidylyltransferase / UDP-N-acetylgalactosamine diphosphorylase / glucosamine-1-phosphate N-acetyltransferase / galactosamine-1-phosphate N-acetyltransferase: Tagg_1347.

UDP-Glc biosynthesis, Glc => UDP-Glc (module M00549, partly present)
(1) alpha-D-Glucose => alpha-D-Glucose 6-phosphate. ATP + alpha-D-Glucose <=> ADP + alpha-D-Glucose 6-phosphate (R01786, EC 2.7.1.2). Catalysed by glucokinase: Tagg_0486.
(2) alpha-D-Glucose 6-phosphate <=> D-Glucose 1-phosphate. D-Glucose 1-phosphate <=> alpha-D-Glucose 6-phosphate (R00959, EC 5.4.2.2). Catalysed by phosphomannomutase / phosphoglucomutase: Tagg_0185, Tagg_0458.
(3) D-Glucose 1-phosphate <=> UDP-glucose. Reaction R00289. No gene is listed for this step.

Further reactions
UDP-glucose <=> UDP-alpha-D-galactose (R00291, EC 5.1.3.2). Catalysed by UDP-glucose 4-epimerase: Tagg_1211.
alpha-D-Glucose 6-phosphate <=> beta-D-Fructose 6-phosphate (R02740, EC 5.3.1.9). Catalysed by glucose/mannose-6-phosphate isomerase: Tagg_0065.
alpha-D-Glucose 6-phosphate <=> D-Fructose 6-phosphate (R13199, EC 5.3.1.9). Catalysed by glucose/mannose-6-phosphate isomerase: Tagg_0065.
D-Glucose 1-phosphate => dTDP-glucose. dTTP + D-Glucose 1-phosphate <=> Diphosphate + dTDP-glucose (R02328, EC 2.7.7.24). Catalysed by glucose-1-phosphate thymidylyltransferase: Tagg_0563; UDP-N-acetylglucosamine diphosphorylase / glucose-1-phosphate thymidylyltransferase / UDP-N-acetylgalactosamine diphosphorylase / glucosamine-1-phosphate N-acetyltransferase / galactosamine-1-phosphate N-acetyltransferase: Tagg_1347.

Compounds on the reference map, across all species
UDP-glucose; D-Glucose; UDP-N-acetyl-alpha-D-glucosamine; UDP-alpha-D-galactose; D-Fructose 6-phosphate; D-Fructose; GDP-mannose; D-Glucose 1-phosphate; CMP-N-acetylneuraminate; N-Acetyl-D-glucosamine; D-Mannose; UDP-glucuronate; D-Xylose; UDP-D-xylose; D-Glucuronate; UDP-N-acetyl-D-galactosamine; D-Arabinose; L-Arabinose; alpha-D-Glucose; N-Acetylneuraminate; D-Mannose 6-phosphate; GDP-L-fucose; D-Glucosamine; D-Galacturonate; D-Glucosamine 6-phosphate; N-Acetyl-D-glucosamine 6-phosphate; GDP-glucose; alpha-D-Galactose 1-phosphate; Chitin; ADP-glucose; CDP-glucose; UDP-D-galacturonate; D-Mannose 1-phosphate; N-Acetyl-D-mannosamine; alpha-D-Glucose 6-phosphate; Pectin; Chitosan; UDP-L-arabinose; GDP-D-mannuronate; alpha-D-Galactose; Ferricytochrome b5; Ferrocytochrome b5; L-Fucose; UDP-N-acetylmuramate; N-Acetyl-D-galactosamine; UDP-N-acetyl-D-mannosamine; CDP-4-dehydro-6-deoxy-D-glucose; GDP-4-dehydro-6-deoxy-D-mannose; UDP-apiose; Chitobiose; CDP-abequose; UDP-L-rhamnose; GDP-L-galactose; 1,4-beta-D-Xylan; Arabinan; N-Acetylmuramate; GDP-6-deoxy-D-talose; L-Fucose 1-phosphate; GDP-6-deoxy-D-mannose; N-Glycoloyl-neuraminate; CDP-3,6-dideoxy-D-glucose; CDP-3,6-dideoxy-D-mannose; CMP-N-glycoloylneuraminate; UDP-alpha-D-galactofuranose; beta-L-Arabinose 1-phosphate; 1-Phospho-alpha-D-galacturonate; UDP-4-dehydro-6-deoxy-D-glucose; N-Acetyl-D-mannosamine 6-phosphate; CDP-4-dehydro-3,6-dideoxy-D-glucose; N-Acetyl-alpha-D-glucosamine 1-phosphate; UDP-N-acetyl-2-amino-2-deoxy-D-glucuronate; UDP-2-acetamido-4-dehydro-2,6-dideoxyglucose; UDP-2-acetamido-4-amino-2,4,6-trideoxy-alpha-D-glucose; UDP-N-acetyl-3-(1-carboxyvinyl)-D-glucosamine; D-Glucuronate 1-phosphate; D-Glucosaminide; alpha-D-Glucosamine 1-phosphate; UDP-N-acetyl-D-mannosaminouronate; N-Acetylneuraminate 9-phosphate; D-Galactosamine 6-phosphate; UDP-6-sulfoquinovose; UDP-N-acetyl-D-galactosaminuronic acid; GDP-L-gulose; UDP-L-Ara4N; UDP-L-Ara4FN; UDP-L-Ara4O; Undecaprenyl phosphate alpha-L-Ara4FN; Undecaprenyl phosphate alpha-L-Ara4N; alpha-D-Arabinopyranose 1-phosphate; N-Acetylmuramic acid 6-phosphate; GDP-D-arabinopyranose; CDP-4-dehydro-3,6-dideoxy-D-glucose epimer; CDP-ascarylose; UDP-4-keto-rhamnose; N-Acetyl-alpha-D-galactosamine 1-phosphate; UDP-L-arabinofuranose; UDP-2,3-diacetamido-2,3-dideoxy-alpha-D-glucuronate; UDP-2,3-diacetamido-2,3-dideoxy-alpha-D-mannuronate; 1,6-Anhydro-N-acetyl-beta-muramate; UDP-2-acetamido-2,6-dideoxy-beta-L-arabino-hexos-4-ulose; UDP-4-amino-4,6-dideoxy-N-acetyl-beta-L-altrosamine; UDP-2,4-bis(acetamido)-2,4,6-trideoxy-beta-L-altropyranose; 2,4-Bis(acetamido)-2,4,6-trideoxy-beta-L-altropyranose; Pseudaminic acid; CMP-pseudaminic acid; UDP-N,N'-diacetylbacillosamine; UDP-2-acetamido-3-amino-2,3-dideoxy-alpha-D-glucuronate; UDP-2-acetamido-2-deoxy-alpha-D-ribo-hex-3-uluronate; N,N'-Diacetyllegionaminate; CMP-N,N'-diacetyllegionaminate; 2,4-Diacetamido-2,4,6-trideoxy-D-mannopyranose; GDP-4-amino-4,6-dideoxy-alpha-D-mannose; GDP-4-acetamido-4,6-dideoxy-alpha-D-mannose; 3-Deoxy-D-glycero-D-galacto-non-2-ulopyranosonate; N-Acetylmuramic acid alpha-1-phosphate; 3-Deoxy-D-glycero-D-galacto-non-2-ulopyranosonate 9-phosphate; CMP-3-deoxy-D-glycero-D-galacto-non-2-ulopyranosonate; alpha-D-Galactosamine 1-phosphate

Modules complete in this genome
GDP-Man biosynthesis, Fru-6P => GDP-Man (M01000)

Related pathways
Glycolysis / Gluconeogenesis; Fructose and mannose metabolism; Galactose metabolism; Starch and sucrose metabolism; Polyketide sugar unit biosynthesis; Acarbose and validamycin biosynthesis
